One subsystem of EMBL GEMs Actinosynnema mirum DSM 43827, a genome-scale metabolic model of Actinosynnema mirum DSM 43827: 33 reactions and 17 genes.
The model file names no subsystems; reactions are grouped by the subsystem or pathway that their identifiers have in BiGG, VMH, KEGG or MetaCyc, so a group may be only a fragment of its pathway.

1. Glycosyl transferase
   Enterochelin + UDPglucose -> H+ + UDP + Enterobactin monoglycosylated  (cytosol)
   Genes: WP_015803688.1 or WP_015803689.1

2. Glycosyl transferase
   UDPglucose + Enterobactin monoglycosylated -> H+ + UDP + Salmochelin-S4  (cytosol)
   Genes: WP_015803688.1 or WP_015803689.1

3. FMNH2-dependent monooxygenase (methanesulfonate), EC 1.14.14.5
   Reduced FMN + Methanesulfonate + O2 -> Formaldehyde + FMN + H+ + H2O + Sulfite  (cytosol)
   Genes: WP_015805579.1

4. Iron (II) transport via ABC system (periplasm)
   ATP [cytosol] + H2O [cytosol] + Fe2+ [periplasm] -> ADP [cytosol] + Fe2+ [cytosol] + H+ [cytosol] + Phosphate [cytosol]
   Genes: WP_015803131.1

5. Iron (II) transport in via proton symport (periplasm)
   Fe2+ [periplasm] + H+ [periplasm] -> Fe2+ [cytosol] + H+ [cytosol]
   Genes: WP_084798896.1

6. Enterochelin transport (secretion periplasm)
   Enterochelin [periplasm] + H+ [periplasm] -> H+ [cytosol] + Enterochelin [extracellular space]

7. Ferroxidase, EC 1.16.3.1
   4 Fe2+ + 4 H+ + O2 -> 4 Fe3+ + 2 H2O  (periplasm)

8. Magnesium (Mg+2) transport in/out via proton antiport (periplasm)
   2 H+ [cytosol] + Magnesium [periplasm] <-> Magnesium [cytosol] + 2 H+ [periplasm]

9. Magnesium (Mg+2) ABC transporter (ubtake, periplasm), EC 3.6.3.2
   ATP [cytosol] + H2O [cytosol] + Magnesium [periplasm] -> ADP [cytosol] + H+ [cytosol] + Magnesium [cytosol] + Phosphate [cytosol]
   Genes: WP_012783425.1

10. Manganese (Mn+2) transport out via proton antiport (periplasm)
   Mn2+ [cytosol] + H+ [periplasm] -> H+ [cytosol] + Mn2+ [periplasm]
   Genes: WP_041838517.1

11. Sodium proton antiporter (H:NA is 2) (periplasm)
   Sodium [cytosol] + 2 H+ [periplasm] -> 2 H+ [cytosol] + Sodium [periplasm]
   Genes: WP_012782893.1

12. Sodium transport out via proton antiport (cytoplasm to periplasm)
   Sodium [cytosol] + H+ [periplasm] -> H+ [cytosol] + Sodium [periplasm]
   Genes: WP_015800790.1 or WP_015803080.1 or WP_015803083.1 or WP_015804444.1

13. Ammonia reversible transport (periplasm)
   Ammonium [periplasm] <-> Ammonium [cytosol]
   Genes: none (spontaneous)

14. O2 transport via diffusion (periplasm)
   O2 [periplasm] <-> O2 [cytosol]
   Genes: none (spontaneous)

15. Phosphate reversible transport via symport (periplasm)
   H+ [periplasm] + Phosphate [periplasm] <-> H+ [cytosol] + Phosphate [cytosol]

16. Salmochelin S4 transport secretion periplasm
   H+ [periplasm] + Salmochelin-S4 [periplasm] -> H+ [cytosol] + Salmochelin-S4 [extracellular space]

17. Thiosulfate transport via ABC system (periplasm), EC 3.6.3.25
   ATP [cytosol] + H2O [cytosol] + Thiosulfate [periplasm] -> ADP [cytosol] + H+ [cytosol] + Phosphate [cytosol] + Thiosulfate [cytosol]

18. Cadmium (Cd+2) ABC transporter (periplasm), EC 3.6.3.46
   ATP [cytosol] + Cadmium [cytosol] + H2O [cytosol] -> ADP [cytosol] + H+ [cytosol] + Phosphate [cytosol] + Cadmium [periplasm]
   Genes: WP_015801900.1

19. Cadmium (+2) transport in via permease (no H+)
   Cadmium [periplasm] -> Cadmium [cytosol]

20. Cadmium (Cd+2) transport out via proton antiport (periplasm)
   Cadmium [cytosol] + H+ [periplasm] -> H+ [cytosol] + Cadmium [periplasm]
   Genes: WP_041838517.1

21. Cobalt (Co+2) ABC transporter (periplasm)
   ATP [cytosol] + Co2+ [cytosol] + H2O [cytosol] -> ADP [cytosol] + H+ [cytosol] + Phosphate [cytosol] + Co2+ [periplasm]
   Genes: WP_015801900.1 or WP_015803025.1

22. Cobalt II transport via ABC system periplasm I
   ATP [cytosol] + H2O [cytosol] + Co2+ [periplasm] -> ADP [cytosol] + Co2+ [cytosol] + H+ [cytosol] + Phosphate [cytosol]

23. Cobalt (Co+2) transport out via proton antiport (periplasm)
   Co2+ [cytosol] + H+ [periplasm] -> H+ [cytosol] + Co2+ [periplasm]
   Genes: WP_041838517.1

24. Copper (Cu+2) ABC transporter (periplasm), EC 3.6.3.4
   ATP [cytosol] + Cu2+ [cytosol] + H2O [cytosol] -> ADP [cytosol] + H+ [cytosol] + Phosphate [cytosol] + Cu2+ [periplasm]
   Genes: WP_015801900.1

25. Copper transport in via permease (no H+)
   Cu2+ [periplasm] -> Cu2+ [cytosol]

26. Potassium transport in via proton symport (periplasm)
   H+ [periplasm] + Potassium [periplasm] -> H+ [cytosol] + Potassium [cytosol]
   Genes: WP_012783470.1 or WP_015800362.1

27. Potassium transport out via proton antiport (periplasm)
   Potassium [cytosol] + H+ [periplasm] -> H+ [cytosol] + Potassium [periplasm]
   Genes: WP_015800790.1 or WP_015803083.1 or WP_015804444.1 or WP_085945017.1

28. Nickle (Ni+2) ABC transporter (periplasm), EC 3.6.3.24
   ATP [cytosol] + H2O [cytosol] + Nickel [cytosol] -> ADP [cytosol] + H+ [cytosol] + Phosphate [cytosol] + Nickel [periplasm]
   Genes: WP_015801900.1

29. Nickel (+2) transport in via permease (no H+)
   Nickel [periplasm] -> Nickel [cytosol]

30. Nickle (Ni+2) transport out via proton antiport (periplasm)
   Nickel [cytosol] + H+ [periplasm] -> H+ [cytosol] + Nickel [periplasm]
   Genes: WP_041838517.1

31. Zinc (Zn+2) ABC transporter, efflux (periplasm), EC 3.6.3.5
   ATP [cytosol] + H2O [cytosol] + Zinc [cytosol] -> ADP [cytosol] + H+ [cytosol] + Phosphate [cytosol] + Zinc [periplasm]
   Genes: WP_015801900.1

32. Zinc transport in via permease (no H+)
   Zinc [periplasm] -> Zinc [cytosol]

33. Zinc (Zn+2) transport out via proton antiport (periplasm)
   Zinc [cytosol] + H+ [periplasm] -> H+ [cytosol] + Zinc [periplasm]
   Genes: WP_041838517.1

Genes: WP_015801900.1, WP_041838517.1, WP_015803025.1, WP_015803688.1, WP_015803689.1, WP_015805579.1, WP_015803131.1, WP_084798896.1, WP_012783470.1, WP_015800362.1, WP_015800790.1, WP_015803083.1, WP_015804444.1, WP_085945017.1, WP_012783425.1, WP_012782893.1, WP_015803080.1

Subsystem: Inorganic Ion Transport and Metabolism